EMBL GEMs Oceanithermus profundus DSM 14977: Aromatic Compounds Degradation, B Ketoadipate pathway
Organism: Oceanithermus profundus DSM 14977
5 reactions and 2 genes.
The model file names no subsystems; reactions are grouped by the subsystem or pathway that their identifiers have in BiGG, VMH, KEGG or MetaCyc, so a group may be only a fragment of its pathway.

- 4-Hydroxybenzoate + H+ + NADPH + O2 → H2O + NADP+ + 3,4-Dihydroxybenzoate in the cytosol. 4 hydroxybenzoate NADPHoxygen oxidoreductase  3 hydroxylating (EC 1.14.13.33), no gene assigned.
- O2 + 3,4-Dihydroxybenzoate → 2 H+ + Cis,cis-Butadiene-1,2,4-tricarboxylate in the cytosol. Protocatechuate 3 4 dioxygenase (EC 1.13.11.3), no gene assigned.
- H+ + Cis,cis-Butadiene-1,2,4-tricarboxylate → 4-Carboxymuconolactone in the cytosol. MUCCY kt (EC 5.5.1.2), no gene assigned.
- H+ + 4-Carboxymuconolactone → CO2 + 5-Oxo-4,5-dihydrofuran-2-acetate in the cytosol. 4CMLCL kt (EC 4.1.1.44), encoded by WP_013458508.1.
- H2O + 5-Oxo-4,5-dihydrofuran-2-acetate → H+ + 3-Oxoadipate in the cytosol. 3-oxoadipate enol-lactone hydrolase (EC 3.1.1.24), encoded by WP_013458043.1.